Malonyl-CoA biosynthesis in Robertmurraya kyonggiensis

Class: Lipid metabolism. Proteins placed by automatic annotation (unreviewed entries).

Sub-pathway: malonyl-CoA from acetyl-CoA
Step 1 of 1: biotin carboxylase (EC 6.3.4.14). Genes: accC (FA727_02090, A0A4U1D799), accC (FA727_10065, A0A4U1DBH2)
  N(6)-biotinyl-L-lysyl-[protein] + hydrogencarbonate + ATP = N(6)-carboxybiotinyl-L-lysyl-[protein] + ADP + phosphate + H(+) [RHEA:13501]
Step 1 of 1: acetyl-CoA carboxytransferase (EC 2.1.3.15). Genes: accD (FA727_16815, A0A4U1D0U5), accA (FA727_16810, A0A4V5P0U5)
  N(6)-carboxybiotinyl-L-lysyl-[protein] + acetyl-CoA = N(6)-biotinyl-L-lysyl-[protein] + malonyl-CoA [RHEA:54728]
